Fbxl17
Organism: Mus musculus (translated from human by orthology)
Identifier: Q9QZN1
Protein name: F-box/LRR-repeat protein 17

Regulation collected from pathway and interaction resources:
- Creb1 (Cyclic AMP-responsive element-binding protein 1) activates Fbxl17 [SPIKE; PMID 20864035]
- Ar (Androgen receptor) regulates transcription of Fbxl17 [HTRIdb; PMID 20610535]
- Foxp3 (Forkhead box protein P3) regulates transcription of Fbxl17 [HTRIdb; PMID 20554955]
- Binding partners, no direction known: Skp1 [HINT, IntAct; PMID 30190310, 32814905, 33961781]